A KEGG organism pathway
Organism: Methanocella arvoryzae (Prokaryotes > Archaea > Methanobacteriota > Methanocella)
Derived from the reference map by orthology, which does not show that the pathway is active here.

[Reaction sequence 1 (genes listed for only part of it)]
1. D-Mannose => D-Mannose 6-phosphate. Reaction R01326. No gene is listed for this step.
2. D-Mannose 6-phosphate <=> D-Mannose 1-phosphate (R01818, EC 5.4.2.8). Catalysed by phosphomannomutase / phosphoglucomutase: pgm-2 (RCIX2409).
3. D-Mannose 1-phosphate => GDP-mannose. GTP + D-Mannose 1-phosphate <=> Diphosphate + GDP-mannose (R00885, EC 2.7.7.13). Catalysed by mannose-1-phosphate guanylyltransferase: rfbM (RCIX300), RCIX362.

[Further reactions]
* GDP-mannose => GDP-4-dehydro-6-deoxy-D-mannose. GDP-mannose <=> GDP-4-dehydro-6-deoxy-D-mannose + H2O (R00888, EC 4.2.1.47). Catalysed by GDPmannose 4,6-dehydratase: gmd (RCIX204).
* D-Fructose 6-phosphate => D-Fructose 1,6-bisphosphate. ATP + D-Fructose 6-phosphate <=> ADP + D-Fructose 1,6-bisphosphate (R00756, EC 2.7.1.11). Catalysed by 6-phosphofructokinase 1: pfkA (RRC499); ATP-dependent phosphofructokinase / diphosphate-dependent phosphofructokinase: pfp (RCIX1358).
* D-Fructose 6-phosphate <=> D-Fructose 1,6-bisphosphate. Diphosphate + D-Fructose 6-phosphate <=> Orthophosphate + D-Fructose 1,6-bisphosphate (R00764, EC 2.7.1.90). Catalysed by ATP-dependent phosphofructokinase / diphosphate-dependent phosphofructokinase: pfp.
* D-Fructose 1,6-bisphosphate <=> D-Glyceraldehyde 3-phosphate. D-Fructose 1,6-bisphosphate <=> Glycerone phosphate + D-Glyceraldehyde 3-phosphate (R01068, EC 4.1.2.13). Catalysed by fructose-bisphosphate aldolase, class II: fbaA (RCIX1359); fructose-bisphosphate aldolase, class I: fbaB-1 (RCIX768); fructose-bisphosphate aldolase / 2-amino-3,7-dideoxy-D-threo-hept-6-ulosonate synthase: aroF (RRC153).
* D-Glyceraldehyde 3-phosphate <=> Glycerone phosphate (R01015, EC 5.3.1.1). Catalysed by triosephosphate isomerase (TIM): tpi (RCIX770).
* D-Fructose 1-phosphate <=> Glycerone phosphate + D-Glyceraldehyde (R02568, EC 4.1.2.13). Catalysed by fructose-bisphosphate aldolase, class II: fbaA; fructose-bisphosphate aldolase, class I: fbaB-1; fructose-bisphosphate aldolase / 2-amino-3,7-dideoxy-D-threo-hept-6-ulosonate synthase: aroF.
* L-Fuculose 1-phosphate => (S)-Lactaldehyde + Glycerone phosphate. L-Fuculose 1-phosphate <=> Glycerone phosphate + (S)-Lactaldehyde (R02262, EC 4.1.2.17). Catalysed by L-fuculose-phosphate aldolase: RCIX919.

The pathway described above: Fructose and mannose metabolism - Methanocella arvoryzae
KEGG pathway rci00051
Class: Metabolism > Carbohydrate metabolism
